# Myoadenylate Deaminase Deficiency (SMP0120821, PW122082)

Organism: Rattus norvegicus
Category: Metabolite Pathway / Disease
Propagated by homology from SMP0000537

## Summary
Myoadenylate deaminase deficiency, also called adenosine monophosphate (AMP) deaminase deficiency, is an common autosomal recessive disorder caused by a defective AMP deaminase 1. AMP deaminase 1 catalyzes the conversion of inosinic acid into adenosine monophosphate or other way around. Symptoms of the disorder is not common but could include fatigue, myalgia (i.e. muscle pain) and cramps after exercise. Treatment with methotrexate is very effective. It is estimated that affects 1 in 50 to 100 people in white population and affecting African American 1 in 40,000 people.

## Reactions
1. Adenosine triphosphate + Guanosine diphosphate <=> Adenosine diphosphate + Guanosine triphosphate; catalyst: Nucleoside diphosphate kinase 6 (Nme6); EC 2.7.4.6; in Cytoplasm
2. Guanosine triphosphate + Water => Guanosine diphosphate + Phosphate; catalyst: Ectonucleoside triphosphate diphosphohydrolase 8 (Entpd8); EC 3.6.1.5; in Cell Membrane
3. Adenosine monophosphate + Adenosine triphosphate => 2 Adenosine diphosphate; catalyst: Adenylate kinase isoenzyme 1 (Ak1); in Cytoplasm
4. Water + Diguanosine tetraphosphate => Guanosine monophosphate + Guanosine triphosphate; catalyst: Bis(5'-nucleosyl)-tetraphosphatase [asymmetrical] (Nudt2); EC 3.6.1.17; in Cytoplasm
5. Guanosine monophosphate + Adenosine triphosphate <=> Adenosine diphosphate + Guanosine diphosphate; catalyst: Guanylate kinase 1, isoform CRA_b (Guk1); EC 2.7.4.8; in Cytoplasm
6. Guanosine monophosphate + Pyrophosphate <=> Phosphoribosyl pyrophosphate + Guanine; catalyst: Adenine phosphoribosyltransferase (Aprt), Hypoxanthine-guanine phosphoribosyltransferase (Hprt1); EC 2.4.2.7; in Cytoplasm
7. Water + Guanine => Ammonia + Xanthine; catalyst: Guanine deaminase (Gda); EC 3.5.4.3; in Cytoplasm
8. Xanthine + Water + NAD => NADH + Uric acid; catalyst: Xanthine dehydrogenase/oxidase (Xdh); in Peroxisome
9. Guanosine monophosphate + Water => Guanosine + Phosphoric acid; catalyst: Cytosolic purine 5'-nucleotidase (Nt5dc2); EC 3.1.3.5; in Cytoplasm
10. Guanosine + Phosphate <=> Ribose 1-phosphate + Guanine; catalyst: Purine nucleoside phosphorylase (Pnp); EC 2.4.2.1; in Cytoplasm
11. Water + Guanosine diphosphate => Phosphate + Guanosine monophosphate; catalyst: Ectonucleoside triphosphate diphosphohydrolase 5 (Entpd5); in Endoplasmic Reticulum Membrane
12. Adenosine diphosphate ribose + Water => Adenosine monophosphate + D-Ribose 5-phosphate; catalyst: ADP-sugar pyrophosphatase (Nudt5); in Cytoplasm
13. Adenosine triphosphate + D-Ribose 5-phosphate <=> Adenosine monophosphate + Phosphoribosyl pyrophosphate; catalyst: Ribose-phosphate pyrophosphokinase 3 (Prps1); EC 2.7.6.1; in Cytoplasm
14. Glycine + 5-Phosphoribosylamine + Adenosine triphosphate => Adenosine diphosphate + Phosphate + Glycineamideribotide; catalyst: Trifunctional purine biosynthetic protein adenosine-3 (Gart); in Cytoplasm
15. 10-Formyltetrahydrofolate + Glycineamideribotide => 5'-Phosphoribosyl-N-formylglycinamide + Tetrahydrofolic acid; catalyst: Trifunctional purine biosynthetic protein adenosine-3 (Gart); in Cytoplasm
16. 5-amino-1-(5-phospho-D-ribosyl)imidazole-4-carboxylate <=> 5-Aminoimidazole ribonucleotide + Carbon dioxide; catalyst: Multifunctional protein ADE2 (Paics); in Cytoplasm
17. L-Aspartic acid + 5-amino-1-(5-phospho-D-ribosyl)imidazole-4-carboxylate + Adenosine triphosphate <=> SAICAR + Adenosine diphosphate + Phosphoric acid; catalyst: Multifunctional protein ADE2 (Paics); in Cytoplasm
18. SAICAR <=> Fumaric acid + AICAR; catalyst: Adenylosuccinate lyase (Adsl); EC 4.3.2.2; in Cytoplasm
19. AICAR + 10-Formyltetrahydrofolate <=> Tetrahydrofolic acid + Phosphoribosyl formamidocarboxamide; catalyst: Bifunctional purine biosynthesis protein PURH (Atic); in Cytoplasm
20. AICAR + Pyrophosphate <=> 5-Aminoimidazole-4-carboxamide + Phosphoribosyl pyrophosphate; catalyst: Adenine phosphoribosyltransferase (Aprt); EC 2.4.2.7; in Cytoplasm
21. Water + Guanosine triphosphate => Guanosine monophosphate + Pyrophosphate; catalyst: Inosine triphosphate pyrophosphatase (Itpa); EC 3.6.1.19; in Cytoplasm
22. Adenosine monophosphate + Water <=> Inosinic acid + Ammonia; catalyst: AMP deaminase 1 (Ampd1); EC 3.5.4.6; in Cytoplasm
23. Inosinic acid + Water <=> Phosphoribosyl formamidocarboxamide; catalyst: Bifunctional purine biosynthesis protein PURH (Atic); in Cytoplasm
24. Inosinic acid + Water + NAD => NADH + Xanthylic acid; catalyst: Inosine-5'-monophosphate dehydrogenase 1 (Impdh1); EC 1.1.1.205; in Cytoplasm
25. Adenosine triphosphate + Ammonia + Xanthylic acid => Adenosine monophosphate + Guanosine monophosphate + Pyrophosphate; catalyst: GMP synthase [glutamine-hydrolyzing] (Gmps); EC 6.3.5.2; in Cytoplasm
26. Water + Xanthylic acid => Xanthosine + Phosphate; catalyst: Cytosolic purine 5'-nucleotidase (Nt5dc2); EC 3.1.3.5; in Cytoplasm
27. Xanthosine + Phosphate <=> Ribose 1-phosphate + Xanthine; catalyst: Purine nucleoside phosphorylase (Pnp); EC 2.4.2.1; in Cytoplasm
28. Xanthylic acid + Pyrophosphate <=> Phosphoribosyl pyrophosphate + Xanthine; catalyst: Hypoxanthine-guanine phosphoribosyltransferase (Hprt1); EC 2.4.2.8; in Cytoplasm
29. Inosinic acid + Ammonia + NADP <=> Guanosine monophosphate + NADPH; catalyst: GMP reductase 1 (Gmpr); EC 1.7.1.7; in Cytoplasm
30. Inosinic acid + Water => Inosine + Phosphate; catalyst: Cytosolic purine 5'-nucleotidase (Nt5dc2); EC 3.1.3.5; in Cytoplasm
31. Inosine + Phosphate <=> Ribose 1-phosphate + Hypoxanthine; catalyst: Purine nucleoside phosphorylase (Pnp); EC 2.4.2.1; in Cytoplasm
32. Hypoxanthine + Oxygen + Water => Xanthine + Hydrogen peroxide; catalyst: Xanthine dehydrogenase/oxidase (Xdh); in Peroxisome
33. Inosinic acid + Pyrophosphate <=> Hypoxanthine + Phosphoribosyl pyrophosphate; catalyst: Hypoxanthine-guanine phosphoribosyltransferase (Hprt1); EC 2.4.2.8; in Cytoplasm
34. L-Aspartic acid + Inosinic acid + Guanosine triphosphate <=> Adenylsuccinic acid + Phosphate + Guanosine diphosphate; catalyst: Adenylosuccinate synthetase isozyme 2 (Adss2); EC 6.3.4.4; in Cytoplasm
35. Adenylsuccinic acid <=> Fumaric acid + Adenosine monophosphate; catalyst: Adenylosuccinate lyase (Adsl); EC 4.3.2.2; in Cytoplasm
36. Water + Adenosine => Inosine + Ammonia; catalyst: Adenosine deaminase (Ada); EC 3.5.4.4; in Cytoplasm
37. Adenosine + Phosphate <=> Ribose 1-phosphate + Adenine; catalyst: Purine nucleoside phosphorylase (Pnp); EC 2.4.2.1; in Cytoplasm
38. Adenosine monophosphate + Pyrophosphate <=> Phosphoribosyl pyrophosphate + Adenine; catalyst: Adenine phosphoribosyltransferase (Aprt); EC 2.4.2.7; in Cytoplasm
39. Water + Adenosine diphosphate <=> Adenosine monophosphate + Phosphoric acid; catalyst: Ectonucleoside triphosphate diphosphohydrolase 5 (Entpd5); in Endoplasmic Reticulum Membrane
40. Adenosine triphosphate + Water => Adenosine diphosphate + Phosphoric acid; catalyst: ATPase family AAA domain-containing protein 1 (Atad1); EC 3.6.1.3; in Peroxisome
41. Adenosine triphosphate => cAMP + Pyrophosphate; in Cytoplasm
42. Water + cAMP => Adenosine monophosphate; catalyst: cAMP-specific 3',5'-cyclic phosphodiesterase 4D (Pde4d); EC 3.1.4.53; in Cytoplasm
43. Deoxyadenosine monophosphate + Adenosine triphosphate <=> Adenosine diphosphate + dADP; catalyst: Adenylate kinase isoenzyme 1 (Ak1); in Cytoplasm
44. Adenosine triphosphate + dADP <=> Deoxyadenosine triphosphate + Adenosine diphosphate; catalyst: Nucleoside diphosphate kinase 6 (Nme6); EC 2.7.4.6; in Cytoplasm
45. dADP + Thioredoxin (Txn1) + Water <=> Adenosine diphosphate + Thioredoxin (Txn1); catalyst: Ribonucleoside-diphosphate reductase 1 (Rrm1, Rrm2); EC 1.17.4.1; in Cytosol
46. dADP + Phosphate => Deoxyadenosine triphosphate + Water; catalyst: Ectonucleoside triphosphate diphosphohydrolase 5 (Entpd5); in Endoplasmic Reticulum
47. Deoxyadenosine monophosphate + Water <=> Deoxyadenosine + Phosphoric acid; catalyst: Cytosolic purine 5'-nucleotidase (Nt5dc2); EC 3.1.3.5; in Cytoplasm
48. Deoxyadenosine + Phosphate <=> Deoxyribose 1-phosphate + Adenine; catalyst: Purine nucleoside phosphorylase (Pnp); EC 2.4.2.1; in Cytoplasm
49. Deoxyadenosine + Water <=> Deoxyinosine + Ammonia; catalyst: Adenosine deaminase (Ada); EC 3.5.4.4; in Cytoplasm
50. Deoxyinosine + Phosphate <=> Deoxyribose 1-phosphate + Hypoxanthine; catalyst: Purine nucleoside phosphorylase (Pnp); EC 2.4.2.1; in Cytoplasm
51. Guanosine triphosphate => Guanosine 2',3'-cyclic phosphate + Pyrophosphate; catalyst: Guanylate cyclase (Gucy1b1, Gucy1a2); EC 4.6.1.2; in Cytoplasm
52. Water + Guanosine 2',3'-cyclic phosphate => Guanosine monophosphate; catalyst: cAMP and cAMP-inhibited cGMP 3',5'-cyclic phosphodiesterase 10A (Pde10a); in Cytoplasm
53. dGDP + Thioredoxin (Txn1) + Water <=> Guanosine diphosphate + Thioredoxin (Txn1); catalyst: Ribonucleoside-diphosphate reductase 1 (Rrm1, Rrm2); EC 1.17.4.1; in Cytosol
54. Water + Adenosine triphosphate + 5'-Phosphoribosyl-N-formylglycinamide + L-Glutamine => L-Glutamic acid + Adenosine diphosphate + Phosphoric acid + Phosphoribosylformylglycineamidine; catalyst: Phosphoribosylformylglycinamidine synthase; EC 6.3.5.3; in Cytoplasm
55. 5-Phosphoribosylamine + L-Glutamic acid + Pyrophosphate <=> Water + Phosphoribosyl pyrophosphate + L-Glutamine; catalyst: Amidophosphoribosyltransferase (Ppat); EC 2.4.2.14; in Cytoplasm
56. Adenosine triphosphate + Phosphoribosylformylglycineamidine => Phosphate + Adenosine diphosphate + 5-Aminoimidazole ribonucleotide; catalyst: Trifunctional purine biosynthetic protein adenosine-3 (Gart); in Cytosol
57. Adenosine triphosphate + dGDP => dGTP + Adenosine diphosphate; catalyst: Nucleoside diphosphate kinase 6 (Nme6); EC 2.7.4.6; in Cytoplasm
58. 2'-Deoxyguanosine 5'-monophosphate + Adenosine triphosphate <=> Adenosine diphosphate + dGDP; catalyst: Guanylate kinase 1, isoform CRA_b (Guk1); EC 2.7.4.8; in Cytoplasm
59. 2'-Deoxyguanosine 5'-monophosphate + Water <=> Deoxyguanosine + Phosphate; catalyst: Cytosolic purine 5'-nucleotidase (Nt5dc2); EC 3.1.3.5; in Cytoplasm
60. Adenosine triphosphate + Deoxyguanosine <=> Adenosine diphosphate + 2'-Deoxyguanosine 5'-monophosphate; catalyst: Deoxyguanosine kinase (Dck); EC 2.7.1.113; in Mitochondrion
61. Deoxyguanosine + Phosphate <=> Deoxyribose 1-phosphate + Guanine; catalyst: Purine nucleoside phosphorylase (Pnp); EC 2.4.2.1; in Cytoplasm
62. IDP + Water => Inosinic acid + Phosphate; catalyst: Ectonucleoside triphosphate diphosphohydrolase 8 (Entpd8); EC 3.6.1.5; in Cytoplasm
63. Water + Inosine triphosphate => Inosinic acid + Pyrophosphate; catalyst: Inosine triphosphate pyrophosphatase (Itpa); EC 3.6.1.19; in Cytoplasm
64. IDP + Adenosine triphosphate <=> Inosine triphosphate + Adenosine diphosphate; catalyst: Nucleoside diphosphate kinase 6 (Nme6); EC 2.7.4.6; in Cytoplasm
65. Water + Inosine triphosphate => IDP + Phosphate; catalyst: Ectonucleoside triphosphate diphosphohydrolase 8 (Entpd8); EC 3.6.1.5; in Cytoplasm

## Linked pathways
Pentose Phosphate Pathway (SMP0000031) via Phosphoribosyl pyrophosphate

## Proteins
Ectonucleoside triphosphate diphosphohydrolase 8 (Entpd8, Q5DRK1); Guanylate kinase 1, isoform CRA_b (Guk1, Q71RR7); 5'-nucleotidase domain-containing protein 2 (Nt5dc2, Q5M7U9); Deoxycytidine kinase (Dck, P48769); Adenine phosphoribosyltransferase (Aprt, P36972); Purine nucleoside phosphorylase (Pnp, A6KEC5); Hypoxanthine-guanine phosphoribosyltransferase (Hprt1, Q62926); Guanine deaminase (Gda, Q9WTT6); ADP-sugar pyrophosphatase (Nudt5, Q6AY63); Bis(5'-nucleosyl)-tetraphosphatase [asymmetrical] (Nudt2, Q6PEC0); Ectonucleoside triphosphate diphosphohydrolase 5 (Entpd5, Q6P6S9); Nucleoside diphosphate kinase 6 (Nme6, O88426); GMP synthase [glutamine-hydrolyzing] (Gmps, Q4V7C6); Amidophosphoribosyltransferase (Ppat, P35433); Thioredoxin (Txn1, P11232); Ribonucleoside-diphosphate reductase (Rrm1, Q5U2Q5); Ribonucleoside-diphosphate reductase subunit M2 (Rrm2, Q4KLN6); Adenylosuccinate synthetase isozyme 2 (Adss2, D4AEP0); AMP deaminase 1 (Ampd1, Q6LDJ4); ATPase family AAA domain-containing protein 1 (Atad1, B3STU2); Adenosine deaminase (Ada, Q920P6); Adenylate kinase isoenzyme 1 (Ak1, Q9JJN3); cAMP-specific 3',5'-cyclic phosphodiesterase 4D (Pde4d, Q8CG06); Xanthine dehydrogenase/oxidase (Xdh, Q63157); Guanylate cyclase soluble subunit alpha-2 (Gucy1a2, Q54A43); Guanylate cyclase soluble subunit beta-1 (Gucy1b1, Q8CH88); cAMP and cAMP-inhibited cGMP 3',5'-cyclic phosphodiesterase 10A (Pde10a, Q9QYJ5); Ribose-phosphate pyrophosphokinase 1 (Prps1, Q5M8A4); Phosphoribosylformylglycinamidine synthase; Multifunctional protein ADE2 (Paics, P51583); Trifunctional purine biosynthetic protein adenosine-3 (Gart, G3V918); Inosine triphosphate pyrophosphatase (Itpa, D3ZW55); Bifunctional purine biosynthesis protein PURH (Atic, Q6IN16); GMP reductase 1 (Gmpr, Q9Z244); Inosine-5'-monophosphate dehydrogenase 1 (Impdh1, D3ZLZ7); Adenylosuccinate lyase (Adsl, D3ZW08)

## Metabolites
10-Formyltetrahydrofolate; 2'-Deoxyguanosine 5'-monophosphate; 5'-Phosphoribosyl-N-formylglycinamide; 5-Aminoimidazole ribonucleotide; 5-Aminoimidazole-4-carboxamide; 5-Phosphoribosylamine; 5-amino-1-(5-phospho-D-ribosyl)imidazole-4-carboxylate; AICAR; Adenine; Adenosine; Adenosine diphosphate; Adenosine diphosphate ribose; Adenosine monophosphate; Adenosine triphosphate; Adenylsuccinic acid; Ammonia; Carbon dioxide; D-Ribose 5-phosphate; Deoxyadenosine; Deoxyadenosine monophosphate; Deoxyadenosine triphosphate; Deoxyguanosine; Deoxyinosine; Deoxyribose 1-phosphate; Diguanosine tetraphosphate; Fumaric acid; Glycine; Glycineamideribotide; Guanine; Guanosine; Guanosine 2',3'-cyclic phosphate; Guanosine diphosphate; Guanosine monophosphate; Guanosine triphosphate; Hydrogen peroxide; Hypoxanthine; IDP; Inosine; Inosine triphosphate; Inosinic acid; L-Aspartic acid; L-Glutamic acid; L-Glutamine; NAD; NADH; NADP; NADPH; Oxygen; Phosphate; Phosphoribosyl formamidocarboxamide; Phosphoribosyl pyrophosphate; Phosphoribosylformylglycineamidine; Phosphoric acid; Pyrophosphate; Ribose 1-phosphate; SAICAR; Tetrahydrofolic acid; Uric acid; Water; Xanthine; Xanthosine; Xanthylic acid; cAMP; dADP; dGDP; dGTP

## References
PMID 3323644, PMID 15489334, PMID 10453732, PMID 17095758, PMID 15632090, PMID 15326124, PMID 7821805, PMID 22673903, PMID 8112572, PMID 19343716, PMID 1783384, PMID 1781355, PMID 1373820, PMID 2822704, PMID 2555779, PMID 2154494